Organism: Chitinolyticbacter meiyuanensis SYBC-H1, genome GCF_008033135.1 (Betaproteobacteria); 7 of 9 orthologous groups of one pathway present.

- FolE, GTP cyclohydrolase I (COG0302; EC 3.5.4.16): FLM21_RS00855 (WP_148713753.1, 232 aa)
  GTP + H2O = 7,8-dihydroneopterin 3'-triphosphate + formate + H(+)
- NIF3, GTP cyclohydrolase II (COG0327; EC 3.5.4.16): FLM21_RS19620 (WP_148717194.1, 251 aa)
  GTP + H2O = 7,8-dihydroneopterin 3'-triphosphate + formate + H(+)
- FolB, Dihydroneopterin aldolase (COG1539; EC 4.1.2.25): FLM21_RS15095 (WP_148716360.1, 118 aa)
  7,8-dihydroneopterin = 6-hydroxymethyl-7,8-dihydropterin + glycolaldehyde
- FolK, 7,8-dihydro-6-hydroxymethylpterin-pyrophosphokinase (COG0801; EC 2.7.6.3): FLM21_RS20240 (WP_148717309.1, 158 aa)
  6-hydroxymethyl-7,8-dihydropterin + ATP = (7,8-dihydropterin-6-yl)methyl diphosphate + AMP + H(+)
- FolP, Dihydropteroate synthase (COG0294; EC 2.5.1.15): FLM21_RS17395 (WP_148716780.1, 274 aa)
  (7,8-dihydropterin-6-yl)methyl diphosphate + 4-aminobenzoate = 7,8-dihydropteroate + diphosphate
- FolC, Folylpolyglutamate synthase/Dihydrofolate synthase (COG0285; EC 6.3.2.12;EC 6.3.2.17): FLM21_RS12310 (WP_148715843.1, 422 aa)
  7,8-dihydropteroate + L-glutamate + ATP = 7,8-dihydrofolate + ADP + phosphate + H(+); (6S)-5,6,7,8-tetrahydrofolyl-(gamma-L-Glu)(n) + L-glutamate + ATP = (6S)-5,6,7,8-tetrahydrofolyl-(gamma-L-Glu)(n+1) + ADP + phosphate + H(+)
- FolA, Dihydrofolate reductase (COG0262; EC 1.5.1.3): FLM21_RS09090 (WP_148715263.1, 185 aa), FLM21_RS12100 (WP_148715805.1, 174 aa), FLM21_RS14075 (WP_148716174.1, 156 aa)
  (6S)-5,6,7,8-tetrahydrofolate + NADP(+) = 7,8-dihydrofolate + NADPH + H(+)
Not found in this genome: FolE2 (COG1469), PhoA (COG1785)

Pathway or system: Folate biosynthesis.
